Gluconeogenesis in Ancrocorticia populi

Class: Carbohydrate biosynthesis. Proteins placed by automatic annotation (unreviewed entries).

Member: phosphoenolpyruvate carboxykinase (GTP) (EC 4.1.1.32). Genes: pckG (DD236_08325, A0A2V1K4R1)
  oxaloacetate + GTP = phosphoenolpyruvate + GDP + CO2 [RHEA:10388]
Member: glucose-6-phosphate isomerase (EC 5.3.1.9). Genes: pgi (DD236_04150, A0A2V1KDL3)
  alpha-D-glucose 6-phosphate = beta-D-fructose 6-phosphate [RHEA:11816]
Member: triose-phosphate isomerase (EC 5.3.1.1). Genes: tpiA (DD236_05505, A0A2V1K972)
  D-glyceraldehyde 3-phosphate = dihydroxyacetone phosphate [RHEA:18585]
